TGF-beta signaling pathway - Heterocephalus glaber (naked mole-rat)
KEGG pathway hgl04350
Organism: Heterocephalus glaber (naked mole-rat) (Eukaryotes > Animals > Mammals > Rodents)
Genes are placed on KEGG's reference pathway by orthology. The organism may not use every step.
Class: Environmental Information Processing > Signal transduction

The transforming growth factor-beta (TGF-beta) family members, which include TGF-betas, activins and bone morphogenetic proteins (BMPs), are structurally related secreted cytokines found in species ranging from worms and insects to mammals. A wide spectrum of cellular functions such as proliferation, apoptosis, differentiation and migration are regulated by TGF-beta family members. TGF-beta family member binds to the Type II receptor and recruits Type I, whereby Type II receptor phosphorylates and activates Type I. The Type I receptor, in turn, phosphorylates receptor-activated Smads ( R-Smads: Smad1, Smad2, Smad3, Smad5, and Smad8). Once phosphorylated, R-Smads associate with the co-mediator Smad, Smad4, and the heteromeric complex then translocates into the nucleus. In the nucleus, Smad complexes activate specific genes through cooperative interactions with other DNA-binding and coactivator (or co-repressor) proteins.

Interactions and regulation (reference wiring, genes placed by orthology)
* Bmp2/Bmp4/Bmp6 activates Bmpr1a/Bmpr1b/Acvr1.
* Bmpr1a/Bmpr1b/Acvr1 activates Smad1/Smad5/Smad9 by phosphorylation.
* Bmpr1a/Bmpr1b/Acvr1 binds Bmpr2/Acvr2a and the complex of Hjv + Neo1.
* Inhbb activates Bmpr1a/Bmpr1b/Acvr1.
* The complex of Smad4 + Smad1/Smad5/Smad9 induces expression of Hamp.
* The complex of Fe3+ + Tf/LOC101718231 activates Tfrc.
* Tfrc activates the complex of Tfr2 + Hfe.
* The complex of Tfr2 + Hfe binds Hjv.
* Fe3+ binds Tf/LOC101718231.
* Neo1 binds Hjv.
* Rgma/Rgmb binds Bmpr1a/Bmpr1b/Acvr1.
* Smad1/Smad5/Smad9 activates Smad4.
* Hfe binds Tfr2.
* Grem1 inhibits Bmp2 group (Bmp2, Bmp4, Bmp5, Bmp6, Bmp7, Bmp8b, Gdf5, Gdf6, Gdf7, Amh, LOC101711913).
* Bmp2 group activates Bmpr2/Amhr2.
* Nbl1 inhibits Bmp2 group.
* Chrd inhibits Bmp2 group.
* Bmp2/Bmp4 activates Bmpr1a/Bmpr1b/Acvr1.
* Nog inhibits Bmp2 group.
* Bambi inhibits Bmpr1a/Bmpr1b/Acvr1.
* The complex of Smad4 + Smad1/Smad5/Smad9 induces expression of Id1 group (Id1, Id2, Id3, Id4).
* Mapk3/Mapk1 inhibits Smad1/Smad5/Smad9 and Smad2/Smad3.
* Smad2/Smad3 activates Smad4.
* Tmem53 inhibits Smad1/Smad5/Smad9.
* Lemd3 inhibits Smad1/Smad5/Smad9 and Smad2/Smad3.
* Thbs1 inhibits Ltbp1.
* Ltbp1 inhibits Tgfb1/Tgfb2/Tgfb3.
* Tgfb1/Tgfb2/Tgfb3 activates Tgfbr2.
* Tgfbr2 activates Rhoa and Ppp2r1a group (Ppp2r1a, Ppp2r1b, Ppp2ca, Ppp2cb).
* Ppp2r1a group activates Rps6kb2/Rps6kb1 by dephosphorylation.
* Rhoa activates Rock1.
* Dcn inhibits Tgfb1/Tgfb2/Tgfb3.
* Ifng indirectly activates Smad6/Smad7.
* Smad6/Smad7 inhibits Smad2/Smad3 and Smad1/Smad5/Smad9.
* Smad6/Smad7 binds Smurf2/Smurf1.
* Smurf2/Smurf1 inhibits the complex of Tgfbr2 + Tgfbr1.
* Tnf indirectly activates Smad6/Smad7.
* Bambi inhibits Tgfbr1.
* Tgfbr1 activates Smad2/Smad3 by phosphorylation.
* Zfyve16/Zfyve9 dissociates from Smad2/Smad3.
* The complex of Smad4 + Smad2/Smad3 activates the complex of Tfdp1 + E2f5/E2f4 + Rbl1.
* The complex of Tfdp1 + E2f5/E2f4 + Rbl1 represses expression of Myc.
* Myc inhibits Cdkn2b.
* The complex of Skp1 + Cul1 + Rbx1 inhibits Smad2/Smad3.
* Ski binds the complex of Ncor1 + Skil + Hdac2/Hdac1 + Sin3a.
* The complex of Ski + Ncor1 + Skil + Hdac2/Hdac1 + Sin3a inhibits Smad4.
* Fmod inhibits Tgfb1/Tgfb2/Tgfb3.
* Emp3 binds Tgfbr2.
* Lrrc32/Nrros activates Tgfb1/Tgfb2/Tgfb3 by binding.
* Tgif1/Tgif2 inhibits Smad2/Smad3.
* The complex of Sp1 + Ep300/Crebbp induces expression of Cdkn2b.
* Fst inhibits Inhba group (Inhba, Inhbb, Inhbc, Inhbe).
* Inhba group activates Acvr2a/Acvr2b.
* Inhba group inhibits Tgfb1/Tgfb2/Tgfb3 and Nodal.
* Nodal activates Acvr2a/Acvr2b.
* Lefty2 inhibits Tgfb1/Tgfb2/Tgfb3 and Nodal.
* Igsf1 inhibits Acvr1/Acvr1b.
* Acvr1/Acvr1b activates Smad2/Smad3 by phosphorylation.
* Bambi inhibits Acvr1/Acvr1b.
* Acvr1b/Acvr1c activates Smad2/Smad3 by phosphorylation.
* The complex of Smad4 + Smad2/Smad3 induces expression of Pitx2.

Genes
* Tfrc (100913079): transferrin receptor [K06503]
* Gdf5 (101696976): growth differentiation factor 5 [K04664]
* Tmem53 (101697134): transmembrane protein 53 [K28359]
* Ski (101697328): SKI proto-oncogene [K26503]
* Sp1 (101697506): Sp1 transcription factor [K04684]
* Zfyve16 (101697568): zinc finger FYVE-type containing 16 [K04679]
* Smurf2 (101697984): SMAD specific E3 ubiquitin protein ligase 2 [K04678; EC 2.3.2.26]
* Lefty2 (101698055): left-right determination factor 2 [K04668]
* Tgif1 (101698504): TGFB induced factor homeobox 1 [K19383]
* Amhr2 (101698756): anti-Mullerian hormone receptor type 2 [K04672; EC 2.7.11.30]
* Emp3 (101698841): epithelial membrane protein 3 [K26257]
* Id4 (101699920): inhibitor of DNA binding 4, HLH protein [K17695]
* Fst (101699924): follistatin [K04661]
* Ifng (101700722): interferon gamma [K04687]
* Inhbb (101700814): inhibin beta B subunit [K22687]
* Bmpr1a (101700899): bone morphogenetic protein receptor type 1A [K04673; EC 2.7.11.30]
* Hamp (101700964): hepcidin antimicrobial peptide [K23106]
* Cdkn2b (101701062): cyclin-dependent kinase inhibitor 2B [K04685]
* Bmpr2 (101701138): bone morphogenetic protein receptor type 2 [K04671; EC 2.7.11.30]
* E2f5 (101701212): E2F transcription factor 5 [K04682]
* Thbs1 (101701581): thrombospondin 1 [K16857]
* Fmod (101701919): fibromodulin [K08121]
* Smad5 (101702009): SMAD family member 5 [K16790]
* Mapk3 (101702687): mitogen-activated protein kinase 3 [K04371; EC 2.7.11.24]
* Rps6kb2 (101702911): ribosomal protein S6 kinase B2 [K04688; EC 2.7.11.1]
* Ppp2r1a (101703470): protein phosphatase 2 scaffold subunit Aalpha [K03456]
* Smad4 (101703764): SMAD family member 4 [K04501]
* Cul1 (101703786): cullin 1 [K03347]
* Tgfb1 (101704230): transforming growth factor beta 1 [K13375]
* Chrd (101704243): chordin [K04657]
* Inhba (101704279): inhibin beta A subunit [K04667]
* Tgfbr2 (101704397): transforming growth factor beta receptor 2 [K04388; EC 2.7.11.30]
* Skp1 (101704606): S-phase kinase associated protein 1 [K03094]
* Myc (101704740): v-myc avian myelocytomatosis viral oncogene homolog [K04377]
* Hfe (101705145): hemochromatosis [K26535]
* Hjv (101705796): hemochromatosis type 2 (juvenile) [K23100]
* Mapk1 (101706099): mitogen-activated protein kinase 1 [K04371; EC 2.7.11.24]
* Bmp7 (101706196): bone morphogenetic protein 7 [K16621]
* Igsf1 (101706561): immunoglobulin superfamily member 1 [K26168]
* Gdf6 (101706999): growth differentiation factor 6 [K20012]
* Nog (101707287): noggin [K04658]
* Rbl1 (101707342): RB transcriptional corepressor like 1 [K04681]
* Tgfb2 (101707457): transforming growth factor beta 2 [K13376]
* Bmp6 (101707462): bone morphogenetic protein 6 [K16620]
* Ppp2ca (101707511): protein phosphatase 2 catalytic subunit alpha [K04382; EC 3.1.3.16]
* Acvr2a (101707586): activin A receptor type 2A [K04670; EC 2.7.11.30]
* Id2 (101708071): inhibitor of DNA binding 2, HLH protein [K17693]
* Nbl1 (101708204): neuroblastoma suppressor of tumorigenicity 1 [K19558]
* Bambi (101708610): BMP and activin membrane bound inhibitor [K10162]
* Nrros (101709402): negative regulator of reactive oxygen species [K26317]
* Acvr1b (101709452): activin A receptor type 1B [K13567; EC 2.7.11.30]
* Rhoa (101710109): ras homolog family member A [K04513]
* Bmpr1b (101710196): bone morphogenetic protein receptor type 1B [K13578; EC 2.7.11.30]
* Rock1 (101710589): Rho associated coiled-coil containing protein kinase 1 [K04514; EC 2.7.11.39]
* Bmp4 (101711207): bone morphogenetic protein 4 [K04662]
* Acvr1 (101711343): activin A receptor type 1 [K04675; EC 2.7.11.30]
* Ep300 (101711512): E1A binding protein p300 [K04498; EC 2.3.1.48]
* Acvr2b (101711703): activin A receptor type 2B [K13596; EC 2.7.11.30]
* Zfyve9 (101711904): zinc finger FYVE-type containing 9 [K04679]
* LOC101711913 (101711913): bone morphogenetic protein 8B-like [K16622]
* Amh (101712009): anti-Mullerian hormone [K04665]
* Hdac2 (101712029): histone deacetylase 2 [K06067; EC 3.5.1.98]
* Id3 (101712383): inhibitor of DNA binding 3, HLH protein [K17694]
* Rgmb (101712450): repulsive guidance molecule family member b [K06847]
* Rbx1 (101712475): ring-box 1 [K03868; EC 2.3.2.32]
* Acvr1c (101712645): activin A receptor type 1C [K13568; EC 2.7.11.30]
* Tfr2 (101712680): transferrin receptor 2 [K23910]
* Tgfb3 (101712904): transforming growth factor beta 3 [K13377]
* Smad3 (101713378): SMAD family member 3 [K23605]
* Crebbp (101714025): CREB binding protein [K04498; EC 2.3.1.48]
* Bmp8b (101714057): bone morphogenetic protein 8A [K16622]
* Smad6 (101714081): SMAD family member 6 [K04677]
* Tgif2 (101714153): TGFB induced factor homeobox 2 [K19553]
* Sin3a (101714185): SIN3 transcription regulator family member A [K11644]
* Smad2 (101714203): SMAD family member 2 [K04500]
* Id1 (101714583): inhibitor of DNA binding 1, HLH protein [K04680]
* Dcn (101714606): decorin [K04660]
* Hdac1 (101715102): histone deacetylase 1 [K06067; EC 3.5.1.98]
* Neo1 (101715485): neogenin 1 [K06766]
* Ltbp1 (101715513): latent transforming growth factor beta binding protein 1 [K19559]
* Rgma (101715597): repulsive guidance molecule family member a [K23096]
* Ncor1 (101715929): nuclear receptor corepressor 1 [K04650]
* Nodal (101716238): nodal growth differentiation factor [K04666]
* E2f4 (101716696): E2F transcription factor 4 [K04682]
* Smad9 (101717218): SMAD family member 9 [K16791]
* Tgfbr1 (101718090): transforming growth factor beta receptor 1 [K04674; EC 2.7.11.30]
* LOC101718231 (101718231): inhibitor of carbonic anhydrase-like [K14736]
* Inhbe (101718273): inhibin beta E subunit [K22689]
* Tnf (101718432): tumor necrosis factor [K03156]
* Fbn1 (101718482): fibrillin 1 [K06825]
* Smad7 (101718588): SMAD family member 7 [K19631]
* Inhbc (101718626): inhibin beta C subunit [K22688]
* Tf (101719398): serotransferrin [K14736]
* Grem1 (101720734): gremlin 1, DAN family BMP antagonist [K23318]
* Tfdp1 (101720935): transcription factor Dp-1 [K04683]
* Ppp2r1b (101722244): protein phosphatase 2 scaffold subunit Abeta [K03456]
* Pitx2 (101722303): paired like homeodomain 2 [K04686]
* Gdf7 (101722616): growth differentiation factor 7 [K20013]
* Smurf1 (101723417): SMAD specific E3 ubiquitin protein ligase 1 [K04678; EC 2.3.2.26]
* Bmp2 (101723419): bone morphogenetic protein 2 [K21283]
* Bmp5 (101723820): bone morphogenetic protein 5 [K04663]
* Rps6kb1 (101724077): ribosomal protein S6 kinase B1 [K04688; EC 2.7.11.1]
* Thsd4 (101724355): thrombospondin type 1 domain containing 4 [K23377]
* Lrrc32 (101724751): leucine rich repeat containing 32 [K26316]
* Skil (101725063): SKI like proto-oncogene [K18499]
* Smad1 (101725903): SMAD family member 1 [K04676]
* Ppp2cb (101726191): protein phosphatase 2 catalytic subunit beta [K04382; EC 3.1.3.16]
* Lemd3 (106007541): LEM domain containing 3 [K19410]

Compounds on the reference map, across all species
Fe3+

Related pathways
* MAPK signaling pathway; Cell cycle; Ubiquitin mediated proteolysis; Apoptosis
